Carnitine biosynthesis in Propithecus coquereli

Class: Amine and polyamine biosynthesis. Proteins placed by automatic annotation (unreviewed entries).

Member: trimethyllysine dioxygenase (EC 1.14.11.8). Genes: ENSPCOG00000021518.1 (A0A2K6FYT9)
  N(6),N(6),N(6)-trimethyl-L-lysine + 2-oxoglutarate + O2 = (3S)-3-hydroxy-N(6),N(6),N(6)-trimethyl-L-lysine + succinate + CO2 [RHEA:14181]
Member: gamma-butyrobetaine dioxygenase (EC 1.14.11.1). Genes: ENSPCOG00000027065.1 (A0A2K6GRG3)
  4-(trimethylamino)butanoate + 2-oxoglutarate + O2 = carnitine + succinate + CO2 [RHEA:24028]
